# Glycerophospholipid metabolism - Montipora capricornis (leaf plate montipora)
KEGG pathway mcaz00564
Organism: Montipora capricornis (leaf plate montipora) (Eukaryotes > Animals > other Eumetazoa > Cnidarians)
The steps and any description are KEGG's general ones. This genome's genes are matched to them by orthology.
Class: Metabolism > Lipid metabolism

## Phosphatidylcholine (PC) biosynthesis, choline => PC (module M00090, complete in this genome)
Step 1: Choline => Choline phosphate. ATP + Choline <=> ADP + Choline phosphate (R01021, EC 2.7.1.32). Catalysed by choline/ethanolamine kinase: 138059745.
Step 2: Choline phosphate => CDP-choline. CTP + Choline phosphate <=> Diphosphate + CDP-choline (R01890, EC 2.7.7.15). Catalysed by choline-phosphate cytidylyltransferase: 138028360.
Step 3: CDP-choline => Phosphatidylcholine. CDP-choline + 1,2-Diacyl-sn-glycerol <=> CMP + Phosphatidylcholine (R01321, EC 2.7.8.2). Catalysed by choline/ethanolamine phosphotransferase: 138013986, 138014257, 138059407.

## Phosphatidylcholine (PC) biosynthesis, PE => PC (module M00091, complete in this genome)
Step 1: Phosphatidylethanolamine => Phosphatidyl-N-methylethanolamine. S-Adenosyl-L-methionine + Phosphatidylethanolamine <=> S-Adenosyl-L-homocysteine + Phosphatidyl-N-methylethanolamine (R02056, EC 2.1.1.17). Catalysed by phosphatidylethanolamine/phosphatidyl-N-methylethanolamine N-methyltransferase: 138042798.
Step 2: Phosphatidyl-N-methylethanolamine => Phosphatidyl-N-dimethylethanolamine. S-Adenosyl-L-methionine + Phosphatidyl-N-methylethanolamine <=> S-Adenosyl-L-homocysteine + Phosphatidyl-N-dimethylethanolamine (R03424, EC 2.1.1.71). Catalysed by phosphatidylethanolamine/phosphatidyl-N-methylethanolamine N-methyltransferase: 138042798.
Step 3: Phosphatidyl-N-dimethylethanolamine => Phosphatidylcholine. S-Adenosyl-L-methionine + Phosphatidyl-N-dimethylethanolamine <=> S-Adenosyl-L-homocysteine + Phosphatidylcholine (R01320, EC 2.1.1.71). Catalysed by phosphatidylethanolamine/phosphatidyl-N-methylethanolamine N-methyltransferase: 138042798.

## Phosphatidylethanolamine (PE) biosynthesis, ethanolamine => PE (module M00092, complete in this genome)
Step 1: Ethanolamine => Ethanolamine phosphate. ATP + Ethanolamine <=> ADP + Ethanolamine phosphate (R01468, EC 2.7.1.82). Catalysed by ethanolamine kinase: 138014463; choline/ethanolamine kinase: 138059745.
Step 2: Ethanolamine phosphate => CDP-ethanolamine. CTP + Ethanolamine phosphate <=> Diphosphate + CDP-ethanolamine (R02038, EC 2.7.7.14). Catalysed by ethanolamine-phosphate cytidylyltransferase: 138047397.
Step 3: CDP-ethanolamine => Phosphatidylethanolamine. CDP-ethanolamine + 1,2-Diacyl-sn-glycerol <=> CMP + Phosphatidylethanolamine (R02057, EC 2.7.8.1). Catalysed by ethanolaminephosphotransferase: 138045258; choline/ethanolamine phosphotransferase: 138013986, 138014257, 138059407.

## Phosphatidylethanolamine (PE) biosynthesis, PA => PS => PE (module M00093, partly present)
Step 1: Phosphatidate => CDP-diacylglycerol. CTP + Phosphatidate <=> Diphosphate + CDP-diacylglycerol (R01799, EC 2.7.7.41). Catalysed by phosphatidate cytidylyltransferase: 138019999.
Step 2: CDP-diacylglycerol => Phosphatidylserine. Reaction R01800. No gene is listed for this step.
Step 3: Phosphatidylserine => Phosphatidylethanolamine. Phosphatidylserine <=> Phosphatidylethanolamine + CO2 (R02055, EC 4.1.1.65). Catalysed by phosphatidylserine decarboxylase: 138021495, 138032079, 138047434.

## Further reactions
  Acetylcholine => Choline. Acetylcholine + H2O <=> Choline + Acetate (R01026, EC 3.1.1.7). Catalysed by acetylcholinesterase: 138053047.
  Phosphatidylcholine => Phosphatidate. Phosphatidylcholine + H2O <=> Phosphatidate + Choline (R01310, EC 3.1.4.4). Catalysed by phospholipase D1/2: 138019394, 138032308, 138042771; phospholipase D3/4: 138022843.
  Phosphatidate => 1,2-Diacyl-sn-glycerol. Phosphatidate + H2O <=> 1,2-Diacyl-sn-glycerol + Orthophosphate (R02239, EC 3.1.3.4). Catalysed by phospholipid phosphatase: 138022752, 138023848, 138024150; phosphatidate phosphatase LPIN: 138033655; diacylglycerol diphosphate phosphatase / phosphatidate phosphatase: 138043218.
  1,2-Diacyl-sn-glycerol => Phosphatidate. ATP + 1,2-Diacyl-sn-glycerol <=> ADP + Phosphatidate (R02240, EC 2.7.1.107). Catalysed by diacylglycerol kinase (ATP): 138028900, 138029320, 138032558, 138036996, 138043174, 138058930.
  Phosphatidylcholine => 1-Acyl-sn-glycero-3-phosphocholine. Phosphatidylcholine + H2O <=> 1-Acyl-sn-glycero-3-phosphocholine + Fatty acid (R01315, EC 3.1.1.4). Catalysed by secretory phospholipase A2: 138018436, 138021417, 138021418, 138029850, 138038117, 138041153, 138041154, 138041155, 138041199, 138042326, 138042329; cytosolic phospholipase A2: 138045122, 138060814; calcium-independent phospholipase A2: 138015748.
  1-Acyl-sn-glycero-3-phosphocholine => Phosphatidylcholine. Acyl-CoA + 1-Acyl-sn-glycero-3-phosphocholine <=> CoA + Phosphatidylcholine (R01318, EC 2.3.1.23). Catalysed by lysophosphatidylcholine acyltransferase / lyso-PAF acetyltransferase: 138018529, 138019815; lysophospholipid acyltransferase 5: 138052177, 138052191.
  1-Acyl-sn-glycero-3-phosphocholine => sn-Glycero-3-phosphocholine. 1-Acyl-sn-glycero-3-phosphocholine + H2O <=> sn-Glycero-3-phosphocholine + Fatty acid (R02746, EC 3.1.1.5). Catalysed by lysophospholipase III: 138021568, 138049225, 138049231, 138049236, 138049238; lysophospholipid hydrolase: 138038833.
  sn-Glycero-3-phosphocholine => sn-Glycerol 3-phosphate + Choline. sn-Glycero-3-phosphocholine + H2O <=> Choline + sn-Glycerol 3-phosphate (R01030, EC 3.1.4.46). Catalysed by glycerophosphoryl diester phosphodiesterase: 138026946.
  sn-Glycerol 3-phosphate <=> Glycerone phosphate. sn-Glycerol 3-phosphate + NAD+ <=> Glycerone phosphate + NADH + H+ (R00842, EC 1.1.1.8). Catalysed by glycerol-3-phosphate dehydrogenase (NAD+): 138042278.
  Glycerone phosphate => Acylglycerone phosphate. Acyl-CoA + Glycerone phosphate <=> CoA + Acylglycerone phosphate (R01013, EC 2.3.1.42). Catalysed by glyceronephosphate O-acyltransferase: 138027330.
  1-Acyl-sn-glycerol 3-phosphate => Phosphatidate. Phosphatidate + CoA <=> 1-Acyl-sn-glycerol 3-phosphate + Acyl-CoA (R02241, EC 2.3.1.51). Catalysed by lysophosphatidate acyltransferase: 138026612; lysocardiolipin and lysophospholipid acyltransferase: 138026699; lysophospholipid acyltransferase 1/2: 138032615; lysophosphatidic acid acyltransferase / lysophosphatidylinositol acyltransferase: 138053054; lysophosphatidiate acyltransferase: 138047385.
  sn-Glycerol 3-phosphate <=> Glycerone phosphate. sn-Glycerol 3-phosphate + FAD <=> Glycerone phosphate + FADH2 (R00848, EC 1.1.5.3). Catalysed by glycerol-3-phosphate dehydrogenase: 138049240.
  sn-Glycerol 3-phosphate => 1-Acyl-sn-glycerol 3-phosphate. sn-Glycerol 3-phosphate + Acyl-CoA <=> 1-Acyl-sn-glycerol 3-phosphate + CoA (R00851, EC 2.3.1.15). Catalysed by glycerol-3-phosphate O-acyltransferase 1/2: 138043083; glycerol-3-phosphate O-acyltransferase 3/4: 138043864.
  CDP-glycerol => sn-Glycerol 3-phosphate. CDP-glycerol + H2O <=> CMP + sn-Glycerol 3-phosphate (R00855, EC 3.6.1.16). Catalysed by manganese-dependent ADP-ribose/CDP-alcohol diphosphatase: 138052102.
  Phosphatidylcholine => Phosphatidylserine. Phosphatidylcholine + L-Serine <=> Phosphatidylserine + Choline (R07377). Catalysed by phosphatidylserine synthase 1: 138033540.
  2-Acyl-sn-glycero-3-phosphocholine => sn-Glycero-3-phosphocholine. 2-Acyl-sn-glycero-3-phosphocholine + H2O <=> sn-Glycero-3-phosphocholine + Fatty acid (R02747, EC 3.1.1.5). Catalysed by lysophospholipase II: 138045325; lysophospholipid hydrolase: 138038833.
  Phosphatidylethanolamine => Phosphatidate. Phosphatidylethanolamine + H2O <=> Ethanolamine + Phosphatidate (R02051, EC 3.1.4.4). Catalysed by phospholipase D1/2: 138019394, 138032308, 138042771; phospholipase D3/4: 138022843.
  Phosphatidylethanolamine => Ethanolamine phosphate + 1,2-Diacyl-sn-glycerol. Phosphatidylethanolamine + H2O <=> 1,2-Diacyl-sn-glycerol + Ethanolamine phosphate (R02052, EC 3.1.4.62). Catalysed by ceramide phosphoethanolamine synthase / phosphatidylethanolamine phospholipase C: 138042349.
  Ethanolamine phosphate => Acetaldehyde. Ethanolamine phosphate + H2O <=> Acetaldehyde + Ammonia + Orthophosphate (R00748, EC 4.2.3.2). Catalysed by ethanolamine-phosphate phospho-lyase: 138021882.
  Ethanolamine phosphate => N-Methylethanolamine phosphate. S-Adenosyl-L-methionine + Ethanolamine phosphate <=> S-Adenosyl-L-homocysteine + N-Methylethanolamine phosphate (R02037, EC 2.1.1.103). Catalysed by phosphoethanolamine N-methyltransferase: 138021788, 138043861.
  N-Methylethanolamine phosphate => Phosphodimethylethanolamine. S-Adenosyl-L-methionine + N-Methylethanolamine phosphate <=> S-Adenosyl-L-homocysteine + Phosphodimethylethanolamine (R06868, EC 2.1.1.103). Catalysed by phosphoethanolamine N-methyltransferase: 138021788, 138043861.
  Phosphodimethylethanolamine => Choline phosphate. S-Adenosyl-L-methionine + Phosphodimethylethanolamine <=> S-Adenosyl-L-homocysteine + Choline phosphate (R06869, EC 2.1.1.103). Catalysed by phosphoethanolamine N-methyltransferase: 138021788, 138043861.
  Phosphatidylethanolamine => 1-Acyl-sn-glycero-3-phosphoethanolamine. Phosphatidylethanolamine + H2O <=> 1-Acyl-sn-glycero-3-phosphoethanolamine + Fatty acid (R02053, EC 3.1.1.4). Catalysed by secretory phospholipase A2: 138018436, 138021417, 138021418, 138029850, 138038117, 138041153, 138041154, 138041155, 138041199, 138042326, 138042329; cytosolic phospholipase A2: 138045122, 138060814; calcium-independent phospholipase A2: 138015748.
  1-Acyl-sn-glycero-3-phosphoethanolamine => sn-Glycero-3-phosphoethanolamine. 1-Acyl-sn-glycero-3-phosphoethanolamine + H2O <=> Fatty acid + sn-Glycero-3-phosphoethanolamine (R03416, EC 3.1.1.5). Catalysed by lysophospholipid hydrolase: 138038833.
  sn-Glycero-3-phosphoethanolamine => Ethanolamine + sn-Glycerol 3-phosphate. sn-Glycero-3-phosphoethanolamine + H2O <=> Ethanolamine + sn-Glycerol 3-phosphate (R01470, EC 3.1.4.46). Catalysed by glycerophosphoryl diester phosphodiesterase: 138026946.
  1-Acyl-sn-glycero-3-phosphoethanolamine => Phosphatidylethanolamine. Phosphatidylethanolamine + CoA <=> 1-Acyl-sn-glycero-3-phosphoethanolamine + Acyl-CoA (R04480, EC 2.3.1.23). Catalysed by lysophospholipid acyltransferase 5: 138052177, 138052191; lysophospholipid acyltransferase 1/2: 138032615.
  2-Acyl-sn-glycero-3-phosphoethanolamine => sn-Glycero-3-phosphoethanolamine. 2-Acyl-sn-glycero-3-phosphoethanolamine + H2O <=> Fatty acid + sn-Glycero-3-phosphoethanolamine (R03417, EC 3.1.1.5). Catalysed by lysophospholipase II: 138045325; lysophospholipid hydrolase: 138038833.
  Phosphatidylethanolamine => Phosphatidylserine. Phosphatidylethanolamine + L-Serine <=> Phosphatidylserine + Ethanolamine (R07376, EC 2.7.8.29). Catalysed by phosphatidylserine synthase 2: 138014235.
  CDP-diacylglycerol => Phosphatidylglycerophosphate. CDP-diacylglycerol + sn-Glycerol 3-phosphate <=> CMP + Phosphatidylglycerophosphate (R01801, EC 2.7.8.5). Catalysed by CDP-diacylglycerol---glycerol-3-phosphate 3-phosphatidyltransferase: 138014602, 138059493.
  CDP-diacylglycerol + Phosphatidylglycerol => Cardiolipin. Phosphatidylglycerol + CDP-diacylglycerol <=> Cardiolipin + CMP (R02030, EC 2.7.8.41). Catalysed by cardiolipin synthase (CMP-forming): 138026802.
  Monolysocardiolipin => Cardiolipin. Acyl-CoA + Monolysocardiolipin <=> CoA + Cardiolipin (R09037, EC 2.3.1.-). Catalysed by monolysocardiolipin acyltransferase: 138013535, 138026561; lysocardiolipin and lysophospholipid acyltransferase: 138026699.
  CDP-diacylglycerol => 1-Phosphatidyl-D-myo-inositol. CDP-diacylglycerol + myo-Inositol <=> CMP + 1-Phosphatidyl-D-myo-inositol (R01802, EC 2.7.8.11). Catalysed by CDP-diacylglycerol--inositol 3-phosphatidyltransferase: 138045400, 138047402, 138047440.
  1-Acylglycerophosphoinositol => 1-Phosphatidyl-D-myo-inositol. Acyl-CoA + 1-Acylglycerophosphoinositol <=> CoA + 1-Phosphatidyl-D-myo-inositol (R09034, EC 2.3.1.-). Catalysed by lysocardiolipin and lysophospholipid acyltransferase: 138026699; lysophospholipid acyltransferase 7: 138059066; lysophosphatidic acid acyltransferase / lysophosphatidylinositol acyltransferase: 138053054.
  1-Acyl-sn-glycero-3-phosphoserine => Phosphatidylserine. Acyl-CoA + 1-Acyl-sn-glycero-3-phosphoserine <=> CoA + Phosphatidylserine (R09035, EC 2.3.1.-). Catalysed by lysophospholipid acyltransferase 5: 138052177, 138052191; lysophospholipid acyltransferase 1/2: 138032615.
  1-Acyl-sn-glycero-3-phosphoglycerol => Phosphatidylglycerol. Acyl-CoA + 1-Acyl-sn-glycero-3-phosphoglycerol <=> CoA + Phosphatidylglycerol (R09036, EC 2.3.1.-). Catalysed by lysophosphatidylcholine acyltransferase / lyso-PAF acetyltransferase: 138018529, 138019815; lysocardiolipin and lysophospholipid acyltransferase: 138026699.

## Compounds on the reference map, across all species
Acyl-CoA; L-Serine; Acetaldehyde; sn-Glycerol 3-phosphate; Glycerone phosphate; Choline; Phosphatidylcholine; Ethanolamine; CDP-diacylglycerol; CDP-choline; Phosphatidylglycerol; Ethanolamine phosphate; Phosphatidylethanolamine; Phosphatidate; CDP-glycerol; CDP-ethanolamine; Choline phosphate; sn-Glycerol 1-phosphate; 1,2-Diacyl-sn-glycerol; sn-Glycero-3-phosphocholine; 1-Acyl-sn-glycerol 3-phosphate; 1-Phosphatidyl-D-myo-inositol; N-Methylethanolamine phosphate; sn-Glycero-3-phosphoethanolamine; Phosphatidyl-N-methylethanolamine; Acetylcholine; Phosphatidylserine; Acylglycerone phosphate; 1-Acylglycerophosphoinositol; L-Serine-phosphoethanolamine; Phosphatidylglycerophosphate; 2-Acyl-sn-glycerol 3-phosphate; 1-Acyl-sn-glycero-3-phosphocholine; 2-Acyl-sn-glycero-3-phosphocholine; Phosphatidyl-N-dimethylethanolamine; 1-Acyl-sn-glycero-3-phosphoethanolamine; 3-(O-Geranylgeranyl)-sn-glycerol 1-phosphate; 2,3-Bis-(O-geranylgeranyl)-sn-glycerol 1-phosphate; 2-Acyl-sn-glycero-3-phosphoethanolamine; 2-Acyl-sn-glycero-3-phosphoserine; Aminoacyl-phosphatidylglycerol; Cardiolipin; Triethanolamine; Diethanolamine; Phosphodimethylethanolamine; CDP-2,3-bis-(O-geranylgeranyl)-sn-glycerol; 1-Acyl-sn-glycero-3-phosphoserine; 1-Acyl-sn-glycero-3-phosphoglycerol; Monolysocardiolipin; Diacylglycerylhomoserine; Diacylglyceryl-N,N,N-trimethylhomoserine; 2,3-Bis-(O-geranylgeranyl)-sn-glycero-1-phospho-L-serine; 2,3-Bis-(O-phytanyl)-sn-glycerol 1-phosphate; Heptaprenylglyceryl phosphate; Heptaprenylglycerol; Diacetylheptaprenylglycerol

## Modules complete in this genome
  Phosphatidylcholine (PC) biosynthesis, choline => PC (M00090)
  Phosphatidylcholine (PC) biosynthesis, PE => PC (M00091)
  Phosphatidylethanolamine (PE) biosynthesis, ethanolamine => PE (M00092)

## Related pathways
  Glycolysis / Gluconeogenesis; Glycine, serine and threonine metabolism; Glycerolipid metabolism; Inositol phosphate metabolism; Glycosylphosphatidylinositol (GPI)-anchor biosynthesis; Ether lipid metabolism; Pyruvate metabolism
